Anaplerotic Reactions in Azoarcus olearius DQS4
Subsystem of EMBL GEMs Azoarcus olearius DQS4, a genome-scale metabolic model of Azoarcus olearius DQS4. It holds 7 reactions and 8 genes.
The model file names no subsystems; reactions are grouped by the subsystem or pathway that their identifiers have in BiGG, VMH, KEGG or MetaCyc, so a group may be only a fragment of its pathway.

- Isocitrate -> Glyoxylate + Succinate in the cytosol. Isocitrate lyase (EC 4.1.3.1), encoded by WP_011764851.1.
- Acetyl-CoA + Glyoxylate + H2O -> CoA + H+ + L-Malate in the cytosol. Malate synthase (EC 2.3.3.9), encoded by WP_011764892.1.
- L-Malate + NADP+ -> CO2 + NADPH + Pyruvate in the cytosol. Malic enzyme (NADP) (EC 1.1.1.40), encoded by WP_065341174.1.
- H2O + Diphosphate -> H+ + 2 Phosphate in the cytosol. Inorganic diphosphatase (EC 3.6.1.1), encoded by WP_011764821.1 or WP_011765091.1 or WP_041642474.1.
- H2O + Inorganic triphosphate -> H+ + Phosphate + Diphosphate in the cytosol. Inorganic triphosphatase (EC 3.6.1.25), encoded by WP_011764821.1 or WP_041642474.1.
- CO2 + H2O + Phosphoenolpyruvate -> H+ + Oxaloacetate + Phosphate in the cytosol. Phosphoenolpyruvate carboxylase (EC 4.1.1.31), encoded by WP_011764726.1.
- ATP + Oxaloacetate -> ADP + CO2 + Phosphoenolpyruvate in the cytosol. Phosphoenolpyruvate carboxykinase (EC 4.1.1.49), encoded by WP_011764554.1.